Organism: Seongchinamella unica. Proteins placed by automatic annotation (unreviewed entries).

Sub-pathway: 2-oxobutanoate from L-threonine
Step 1 of 1: threonine ammonia-lyase (EC 4.3.1.19). Genes: ilvA (E2F43_04875, A0A4R5LVT1)
  L-threonine = 2-oxobutanoate + NH4(+) [RHEA:22108]

Sub-pathway: L-isoleucine from 2-oxobutanoate
Step 1 of 4: acetolactate synthase (EC 2.2.1.6). Genes: E2F43_12115 (A0A4R5LPD6), ilvN (E2F43_12110, A0A4R5LRB4)
  2 pyruvate + H(+) = (2S)-2-acetolactate + CO2 [RHEA:25249]
Step 2 of 4: ketol-acid reductoisomerase (NADP(+)) (EC 1.1.1.86); ketol-acid reductoisomerase [NAD(P)(+)] (EC 1.1.1.383). Genes: ilvC (E2F43_12105, A0A4R5LPF8)
  (2R)-2,3-dihydroxy-3-methylbutanoate + NADP(+) = (2S)-2-acetolactate + NADPH + H(+) [RHEA:22068]
  (2R,3R)-2,3-dihydroxy-3-methylpentanoate + NADP(+) = (S)-2-ethyl-2-hydroxy-3-oxobutanoate + NADPH + H(+) [RHEA:13493]
Step 3 of 4: dihydroxy-acid dehydratase (EC 4.2.1.9). Genes: ilvD (E2F43_06270, A0A4R5LX23), ilvD (E2F43_15890, A0A4V2ZX33), ilvD (E2F43_14835, A0A4V2ZX47)
  (2R)-2,3-dihydroxy-3-methylbutanoate = 3-methyl-2-oxobutanoate + H2O [RHEA:24809]
  (2R,3R)-2,3-dihydroxy-3-methylpentanoate = (S)-3-methyl-2-oxopentanoate + H2O [RHEA:27694]
Step 4 of 4: branched-chain-amino-acid transaminase (EC 2.6.1.42). Genes: E2F43_04485 (A0A4R5LVL5)
  L-valine + 2-oxoglutarate = 3-methyl-2-oxobutanoate + L-glutamate [RHEA:24813]
  L-leucine + 2-oxoglutarate = 4-methyl-2-oxopentanoate + L-glutamate [RHEA:18321]
  L-isoleucine + 2-oxoglutarate = (S)-3-methyl-2-oxopentanoate + L-glutamate [RHEA:24801]

Pathway: L-isoleucine biosynthesis (amino-acid biosynthesis) in Seongchinamella unica.
